Organism: Bimuria novae-zelandiae CBS 107.79. Proteins placed by automatic annotation (unreviewed entries).

Sub-pathway: L-valine from pyruvate
Step 1 of 4: acetolactate synthase (EC 2.2.1.6). Genes: BU23DRAFT_498940 (A0A6A5VN48)
  2 pyruvate + H(+) = (2S)-2-acetolactate + CO2 [RHEA:25249]
Step 2 of 4: ketol-acid reductoisomerase (NADP(+)) (EC 1.1.1.86); ketol-acid reductoisomerase [NAD(P)(+)] (EC 1.1.1.383). Genes: BU23DRAFT_547451 (A0A6A5UL55)
  (2R)-2,3-dihydroxy-3-methylbutanoate + NADP(+) = (2S)-2-acetolactate + NADPH + H(+) [RHEA:22068]
  (2R,3R)-2,3-dihydroxy-3-methylpentanoate + NADP(+) = (S)-2-ethyl-2-hydroxy-3-oxobutanoate + NADPH + H(+) [RHEA:13493]
Step 3 of 4: dihydroxy-acid dehydratase (EC 4.2.1.9). Genes: BU23DRAFT_541820 (A0A6A5UT75)
  (2R)-2,3-dihydroxy-3-methylbutanoate = 3-methyl-2-oxobutanoate + H2O [RHEA:24809]
  (2R,3R)-2,3-dihydroxy-3-methylpentanoate = (S)-3-methyl-2-oxopentanoate + H2O [RHEA:27694]
Step 3 of 4: dihydroxy-acid dehydratase (EC 4.2.1.9). Genes: BU23DRAFT_534055 (A0A6A5V9Y0)
  (2R,3R)-2,3-dihydroxy-3-methylpentanoate = (S)-3-methyl-2-oxopentanoate + H2O [RHEA:27694]
  (2R)-2,3-dihydroxy-3-methylbutanoate = 3-methyl-2-oxobutanoate + H2O [RHEA:24809]

Not placed at a step:
Other members. Genes: BU23DRAFT_533777 (A0A6A5V7N8)

Pathway: L-valine biosynthesis (amino-acid biosynthesis) in Bimuria novae-zelandiae CBS 107.79.
